Coenzyme A biosynthesis in Flavilitoribacter nigricans DSM 23189 = NBRC 102662

Class: Cofactor biosynthesis. Proteins placed by automatic annotation (unreviewed entries).

Sub-pathway: CoA from (R)-pantothenate
Step 1 of 5: pantothenate kinase (EC 2.7.1.33). Genes: coaX (CRP01_26240, A0A2D0N6U7), coaX (CRP01_14470, A0A2D0NAZ1)
  (R)-pantothenate + ATP = (R)-4'-phosphopantothenate + ADP + H(+) [RHEA:16373]
Step 3 of 5: phosphopantothenoylcysteine decarboxylase (EC 4.1.1.36); phosphopantothenate--cysteine ligase (CTP) (EC 6.3.2.5). Genes: coaBC (CRP01_20555, A0A2D0N9E9)
  N-[(R)-4-phosphopantothenoyl]-L-cysteine + H(+) = (R)-4'-phosphopantetheine + CO2 [RHEA:16793]
  (R)-4'-phosphopantothenate + L-cysteine + CTP = N-[(R)-4-phosphopantothenoyl]-L-cysteine + CMP + diphosphate + H(+) [RHEA:19397]
Step 4 of 5: pantetheine-phosphate adenylyltransferase (EC 2.7.7.3). Genes: coaD (CRP01_05915, A0A2D0NIZ0)
  (R)-4'-phosphopantetheine + ATP + H(+) = 3'-dephospho-CoA + diphosphate [RHEA:19801]
Step 5 of 5: dephospho-CoA kinase (EC 2.7.1.24). Genes: coaE (CRP01_00430, A0A2D0NIU2)
  3'-dephospho-CoA + ATP = ADP + CoA + H(+) [RHEA:18245]
